# Protein homeostasis > autophagy > phagophore expansion > ATG12-ATG5-ATG16 conjugation system > regulatory factor (ATG5)

Organism: Durio zibethinus
Source: MapMan bin assignment (PLAZA 5.0)

Genes assigned to this bin (1):
- Duzib138G0191

Identifier: 19.3.3.3.2
Parent bin: Protein homeostasis > autophagy > phagophore expansion > ATG12-ATG5-ATG16 conjugation system
